S-adenosylmethioninamine biosynthesis in Cynoglossus semilaevis

Class: Amine and polyamine biosynthesis. Proteins placed by automatic annotation (unreviewed entries).

Sub-pathway: S-adenosylmethioninamine from S-adenosyl-L-methionine
Step 1 of 1: adenosylmethionine decarboxylase (EC 4.1.1.50). Genes: ENSCSEG00000015753.1 (A0A3P8WB20)
  S-adenosyl-L-methionine + H(+) = S-adenosyl 3-(methylsulfanyl)propylamine + CO2 [RHEA:15981]
